Organism: Chryseobacterium soli. Proteins placed by automatic annotation (unreviewed entries).

Sub-pathway: 2-hydroxy-3-oxobutyl phosphate from D-ribulose 5-phosphate
Step 1 of 1: 3,4-dihydroxy-2-butanone-4-phosphate synthase (EC 4.1.99.12). Genes: ribB (IW15_20650, A0A086A0H4), ribB (IW15_07915, A0A086A7Q2)
  D-ribulose 5-phosphate = (2S)-2-hydroxy-3-oxobutyl phosphate + formate + H(+) [RHEA:18457]

Sub-pathway: 5-amino-6-(D-ribitylamino)uracil from GTP
Step 2 of 4: diaminohydroxyphosphoribosylaminopyrimidine deaminase (EC 3.5.4.26); 5-amino-6-(5-phosphoribosylamino)uracil reductase (EC 1.1.1.193). Genes: IW15_14435 (A0A086A5B4)
  2,5-diamino-6-hydroxy-4-(5-phosphoribosylamino)-pyrimidine + H2O + H(+) = 5-amino-6-(5-phospho-D-ribosylamino)uracil + NH4(+) [RHEA:21868]
  5-amino-6-(5-phospho-D-ribitylamino)uracil + NADP(+) = 5-amino-6-(5-phospho-D-ribosylamino)uracil + NADPH + H(+) [RHEA:17845]

Sub-pathway: riboflavin from 2-hydroxy-3-oxobutyl phosphate and 5-amino-6-(D-ribitylamino)uracil
Step 1 of 2: 6,7-dimethyl-8-ribityllumazine synthase (EC 2.5.1.78). Genes: ribH (IW15_01650, A0A086ABW2)
  (2S)-2-hydroxy-3-oxobutyl phosphate + 5-amino-6-(D-ribitylamino)uracil = 6,7-dimethyl-8-(1-D-ribityl)lumazine + phosphate + 2 H2O + H(+) [RHEA:26152]

Pathway: riboflavin biosynthesis (cofactor biosynthesis) in Chryseobacterium soli.
